Isoleucine, leucine, valine biosynthesis in Emticicia oligotrophica DSM 17448

Genome GCF_000263195.1 (Bacteroidota); 10 of 11 orthologous groups present.

- IlvA, Threonine deaminase (COG1171; EC 4.3.1.19): EMTOL_RS07345 (WP_015028641.1, 425 aa), EMTOL_RS16455 (WP_015030442.1, 315 aa)
- IlvB, Acetolactate synthase large subunit (COG0028; EC 2.2.1.6): EMTOL_RS07330 (WP_015028638.1, 586 aa)
- IlvH, Acetolactate synthase small subunit (COG0440; EC 2.2.1.6): EMTOL_RS07335 (WP_041693981.1, 179 aa)
- IlvC, Ketol-acid reductoisomerase (COG0059; EC 1.1.1.86): EMTOL_RS07340 (WP_015028640.1, 347 aa)
- IlvD, Dihydroxyacid dehydratase (COG0129; EC 4.2.1.9): EMTOL_RS01845 (WP_015027560.1, 575 aa), EMTOL_RS07325 (WP_015028637.1, 559 aa)
- LeuA, Isopropylmalate synthase (COG0119; EC 2.3.3.13): EMTOL_RS06865 (WP_229235508.1, 517 aa), EMTOL_RS07105 (WP_015028595.1, 380 aa), EMTOL_RS18480 (WP_015030848.1, 298 aa)
- LeuC, 3-isopropylmalate dehydratase large subunit (COG0065; EC 4.2.1.33): EMTOL_RS06875 (WP_015028550.1, 466 aa)
- LeuD, 3-isopropylmalate dehydratase small subunit (COG0066; EC 4.2.1.33): EMTOL_RS06870 (WP_015028549.1, 198 aa)
- IlvE, Branched-chain amino acid aminotransferase (COG0115; EC 2.6.1.42): EMTOL_RS05665 (WP_015028316.1, 356 aa), EMTOL_RS05745 (WP_015028332.1, 273 aa), EMTOL_RS17730 (WP_015030697.1, 204 aa)
- AspB, Alanine aminotransferase (COG0436; EC 2.6.1.2): EMTOL_RS08340 (WP_015028839.1, 400 aa), EMTOL_RS18345 (WP_015030821.1, 381 aa), EMTOL_RS19590 (WP_015031066.1, 413 aa)
Not found in this genome: TyrB (COG1448)
